A KEGG organism pathway
Organism: Cytobacillus gottheilii (Prokaryotes > Bacteria > Bacilli > Cytobacillus)
Projected from a reference pathway through KEGG orthologs, so not all of it need apply to this organism.
Only part of this genome's gene assignments is listed here.

## Genes
htpG (J1899_12850): molecular chaperone HtpG [K04079]

This pathway is Protein processing in endoplasmic reticulum - Cytobacillus gottheilii.
KEGG pathway cgot04141
Class: Genetic Information Processing > Folding, sorting and degradation

The endoplasmic reticulum (ER) is a subcellular organelle where proteins are folded with the help of lumenal chaperones. Newly synthesized peptides enter the ER via the sec61 pore and are glycosylated. Correctly folded proteins are packaged into transport vesicles that shuttle them to the Golgi complex. Misfolded proteins are retained within the ER lumen in complex with molecular chaperones. Proteins that are terminally misfolded bind to BiP and are directed toward degradation through the proteasome in a process called ER-associated degradation (ERAD). Accumulation of misfolded proteins in the ER causes ER stress and activates a signaling pathway called the unfolded protein response (UPR). In certain severe situations, however, the protective mechanisms activated by the UPR are not sufficient to restore normal ER function and cells die by apoptosis.
